RNA processing
Micromonas commoda, MapMan bin assignment (PLAZA 5.0)

Identifier: 16
Child terms with annotated genes: RNA processing > RNA 5'-end capping (5); RNA processing > messenger ribonucleoparticle (mRNP) export (15); RNA processing > organelle machinery (16); RNA processing > pre-mRNA splicing (86); RNA processing > RNA 3'-end processing (13); RNA processing > RNA surveillance (26); RNA processing > RNA modification (61); RNA processing > ribonuclease activities (8); RNA processing > RNA chaperone activities (4); RNA processing > mRNA sequestration (4); RNA processing > mRNA silencing (5)

RNA processing > RNA 5'-end capping (5):
- MCO04G471
- MCO11G503
- MCO12G258
- MCO13G006
- MCO15G599

RNA processing > messenger ribonucleoparticle (mRNP) export (15):
- MCO12G351
- MCO10G229
- MCO09G221
- MCO05G059
- MCO16G315
- MCO11G217
- MCO07G020
- MCO09G003
- MCO13G423
- MCO14G146
- MCO01G320
- MCO13G063
- MCO01G336
- MCO13G010
- MCO13G375

RNA processing > organelle machinery (16):
- MCO01G154
- MCO01G208
- MCO02G416
- MCO05G179
- MCO07G010
- MCO07G214
- MCO09G785
- MCO10G193
- MCO10G297
- MCO11G030
- MCO12G105
- MCO12G287
- MCO13G258
- MCO14G201
- MCO14G420
- MCO15G083

RNA processing > pre-mRNA splicing (86):
MCO01G005 MCO01G056 MCO01G097 MCO01G103 MCO01G142 MCO01G390 MCO01G467 MCO01G629 MCO02G020 MCO02G189 MCO02G211 MCO02G476 MCO02G483 MCO03G002 MCO03G092 MCO03G145 MCO03G264 MCO03G485 MCO04G116 MCO05G021 MCO05G091 MCO05G100 MCO05G210 MCO05G309 MCO05G316
MCO06G064 MCO06G134 MCO06G173 MCO06G176 MCO06G297 MCO07G033 MCO07G160 MCO07G660 MCO07G719 MCO08G102 MCO08G156 MCO09G018 MCO09G487 MCO09G793 MCO09G817 MCO09G845 MCO10G026 MCO10G164 MCO10G192 MCO10G255 MCO10G288 MCO10G339 MCO10G349 MCO11G411 MCO11G519
MCO11G692 MCO11G796 MCO11G869 MCO12G002 MCO12G107 MCO12G128 MCO12G172 MCO12G229 MCO12G316 MCO12G324 MCO12G329 MCO12G342 MCO12G351 MCO12G407 MCO13G182 MCO14G054 MCO14G058 MCO14G256 MCO14G267 MCO14G333 MCO14G361 MCO14G363 MCO14G462 MCO14G503 MCO14G506
MCO14G518 MCO15G060 MCO15G079 MCO15G170 MCO15G532 MCO15G700 MCO16G068 MCO16G126 MCO16G166 MCO16G225 MCO16G618

RNA processing > RNA 3'-end processing (13):
MCO01G234 MCO14G537 MCO14G516 MCO04G412 MCO07G456 MCO04G421 MCO07G203 MCO09G465 MCO08G311 MCO13G265 MCO09G184 MCO03G011 MCO01G235

RNA processing > RNA surveillance (26):
- MCO13G438
- MCO08G071
- MCO02G387
- MCO14G539
- MCO11G945
- MCO11G153
- MCO03G324
- MCO01G631
- MCO07G684
- MCO10G391
- MCO09G125
- MCO02G206
- MCO02G146
- MCO01G628
- MCO07G050
- MCO13G612
- MCO11G155
- MCO07G489
- MCO11G401
- MCO14G142
- MCO07G578
- MCO09G615
- MCO11G842
- MCO11G190
- MCO07G362
- MCO13G373

RNA processing > RNA modification (61):
- MCO01G111
- MCO01G306
- MCO01G362
- MCO01G470
- MCO01G481
- MCO01G751
- MCO01G778
- MCO02G004
- MCO02G106
- MCO02G156
- MCO02G238
- MCO04G259
- MCO04G276
- MCO04G388
- MCO05G158
- MCO05G700
- MCO05G740
- MCO06G251
- MCO07G120
- MCO07G252
- MCO07G402
- MCO07G561
- MCO08G012
- MCO08G183
- MCO09G016
- MCO09G033
- MCO09G155
- MCO09G159
- MCO09G588
- MCO09G788
- MCO10G029
- MCO10G057
- MCO10G191
- MCO10G211
- MCO10G234
- MCO10G301
- MCO10G359
- MCO11G029
- MCO11G207
- MCO11G471
- MCO11G544
- MCO11G903
- MCO12G371
- MCO12G374
- MCO12G479
- MCO13G012
- MCO13G233
- MCO13G503
- MCO14G032
- MCO14G289
- MCO14G372
- MCO14G396
- MCO14G461
- MCO15G235
- MCO15G493
- MCO16G071
- MCO16G112
- MCO16G190
- MCO16G417
- MCO16G514
- MCO16G576

RNA processing > ribonuclease activities (8):
MCO02G042, MCO04G228, MCO04G482, MCO05G262, MCO07G369, MCO09G670, MCO15G566, MCO16G628

RNA processing > RNA chaperone activities (4):
- MCO11G280
- MCO16G465
- MCO04G305
- MCO01G190

RNA processing > mRNA sequestration (4):
MCO03G137, MCO09G560, MCO13G477, MCO14G212

RNA processing > mRNA silencing (5):
- MCO07G432
- MCO09G834
- MCO13G546
- MCO14G468
- MCO16G074
